# Carbon fixation in photosynthetic organisms - Paenibacillus azoreducens
KEGG pathway pazr00710
Organism: Paenibacillus azoreducens (Prokaryotes > Bacteria > Bacilli > Paenibacillus)
Genes are placed on KEGG's reference pathway by orthology. The organism may not use every step.
Only part of this genome's gene assignments is listed here.
Class: Metabolism > Energy metabolism

Reactions
- 3-Phospho-D-glyceroyl phosphate => D-Glyceraldehyde 3-phosphate. D-Glyceraldehyde 3-phosphate + Orthophosphate + NAD+ <=> 3-Phospho-D-glyceroyl phosphate + NADH + H+ (R01061, EC 1.2.1.12). Catalysed by glyceraldehyde 3-phosphate dehydrogenase (phosphorylating): gap (PAJ34TS1_63640).
- D-Glyceraldehyde 3-phosphate <=> Glycerone phosphate (R01015, EC 5.3.1.1). Catalysed by triosephosphate isomerase (TIM): tpiA (PAJ34TS1_63620).
- D-Erythrose 4-phosphate + D-Fructose 6-phosphate => Sedoheptulose 7-phosphate + D-Glyceraldehyde 3-phosphate. Sedoheptulose 7-phosphate + D-Glyceraldehyde 3-phosphate <=> D-Erythrose 4-phosphate + D-Fructose 6-phosphate (R08575, EC 2.2.1.2). Catalysed by transaldolase: fsa_1 (PAJ34TS1_03450), fsa_2 (PAJ34TS1_36640).
